One subsystem of EMBL GEMs Planktothrix paucivesiculata PCC 9631, a genome-scale metabolic model of Planktothrix paucivesiculata PCC 9631: 4 reactions and 5 genes.
The model file names no subsystems; reactions are grouped by the subsystem or pathway that their identifiers have in BiGG, VMH, KEGG or MetaCyc, so a group may be only a fragment of its pathway.

1. Glyoxalate carboligase, EC 4.1.1.47
   2 Glyoxylate + H+ → 2-Hydroxy-3-oxopropanoate + CO2  (cytosol)
   Genes: WP_083616294.1 and WP_083619376.1 and WP_083624368.1

2. Glycerate kinase, EC 2.7.1.31
   ATP + (R)-Glycerate → 3-Phospho-D-glycerate + ADP + H+  (cytosol)
   Genes: WP_083616440.1

3. Glycolate dehydrogenase (NAD), EC 1.1.1.79
   Glyoxylate + H+ + Nicotinamide adenine dinucleotide - reduced → Glycolate + Nicotinamide adenine dinucleotide  (cytosol)
   Genes: WP_083622097.1

4. Glycolate dehydrogenase (NADP), EC 1.1.1.79
   Glyoxylate + H+ + Nicotinamide adenine dinucleotide phosphate - reduced → Glycolate + Nicotinamide adenine dinucleotide phosphate  (cytosol)
   Genes: WP_083622097.1

Subsystem: Glyoxylate Metabolism